Mycobactin biosynthesis in Actinoalloteichus hoggarensis

Class: Siderophore biosynthesis. Proteins placed by automatic annotation (unreviewed entries).

Other members. Genes: mbtK (AHOG_09535, A0A221W1V6)
